UMP biosynthesis via de novo pathway in Anaerococcus porci

Class: Pyrimidine metabolism. Proteins placed by automatic annotation (unreviewed entries).

Sub-pathway: (S)-dihydroorotate from bicarbonate
Step 1 of 3: carbamoyl-phosphate synthase (glutamine-hydrolyzing) (EC 6.3.5.5); carbamoyl-phosphate synthase (ammonia) (EC 6.3.4.16). Genes: carB (FYJ26_04585, A0A6N7VFN1)
  hydrogencarbonate + L-glutamine + 2 ATP + H2O = carbamoyl phosphate + L-glutamate + 2 ADP + phosphate + 2 H(+) [RHEA:18633]
  hydrogencarbonate + NH4(+) + 2 ATP = carbamoyl phosphate + 2 ADP + phosphate + 2 H(+) [RHEA:18029]
Step 2 of 3: aspartate carbamoyltransferase (EC 2.1.3.2). Genes: pyrB (FYJ26_00710, A0A6N7VTD3)
  carbamoyl phosphate + L-aspartate = N-carbamoyl-L-aspartate + phosphate + H(+) [RHEA:20013]

Sub-pathway: UMP from orotate
Step 1 of 2: orotate phosphoribosyltransferase (EC 2.4.2.10). Genes: pyrE (FYJ26_00680, A0A6N7VSB8)
  orotidine 5'-phosphate + diphosphate = orotate + 5-phospho-alpha-D-ribose 1-diphosphate [RHEA:10380]
Step 2 of 2: orotidine-5'-phosphate decarboxylase (EC 4.1.1.23). Genes: pyrF (FYJ26_00695, A0A6N7VQ44)
  orotidine 5'-phosphate + H(+) = UMP + CO2 [RHEA:11596]

Not placed at a step:
Member. Genes: pyrD (FYJ26_00685, A0A6N7VSD5)
  (S)-dihydroorotate + A = orotate + AH2 [RHEA:18073]
